EMBL GEMs Pseudoruegeria aquimaris CECT 7680: Inorganic Ion Transport and Metabolism
Organism: Pseudoruegeria aquimaris CECT 7680
52 reactions and 39 genes.
The model file names no subsystems; reactions are grouped by the subsystem or pathway that their identifiers have in BiGG, VMH, KEGG or MetaCyc, so a group may be only a fragment of its pathway.

reaction | equation | compartment | EC | gene rule | PMID
ASR: Arsenate reductase | Arsenate + 2 Reduced glutathione → Arsenite + Oxidized glutathione + H2O | cytosol | 1.20.4.1 | WP_085869848.1 | -
CAt6pp: Calcium / sodium antiporter (1:1) | Calcium [cytosol] + Sodium [periplasm] ⇌ Sodium [cytosol] + Calcium [periplasm] | several | - | WP_085869073.1 | -
CLt3_2pp: Chloride transport out via proton antiport (2:1) (periplasm) | H+ [cytosol] + 2 Chloride [periplasm] → 2 Chloride [cytosol] + H+ [periplasm] | several | - | WP_085867682.1 | -
CPGNR3: Coprogen(Fe(III)) reductase | 2 Coprogen + Reduced riboflavin → 2 Coprogen unloaded (no Fe(III)) + 2 Fe2+ + 2 H+ + Riboflavin | cytosol | - | - | -
CPGNUtpp: Coprogen unloaded secretion | Coprogen unloaded (no Fe(III)) [cytosol] + H+ [periplasm] → H+ [cytosol] + Coprogen unloaded (no Fe(III)) [periplasm] | several | - | - | -
CPGNUtex: Coprogen unloaded secretion (extracellular) | Coprogen unloaded (no Fe(III)) [periplasm] + H+ [periplasm] → H+ [cytosol] + Coprogen unloaded (no Fe(III)) [extracellular space] | several | - | - | -
FE2t3pp: Iron (Fe+2) transport out via proton antiport (periplasm) | Fe2+ [cytosol] + H+ [periplasm] → H+ [cytosol] + Fe2+ [periplasm] | several | - | WP_085868872.1 | -
FE2abcpp: Iron (II) transport via ABC system (periplasm) | ATP [cytosol] + H2O [cytosol] + Fe2+ [periplasm] → ADP [cytosol] + Fe2+ [cytosol] + H+ [cytosol] + Phosphate [cytosol] | several | - | WP_085867244.1 | -
FE2tpp: Iron (+2) transport in via permease (no H+) | Fe2+ [periplasm] → Fe2+ [cytosol] | several | - | WP_085869598.1 | -
FEROpp: Ferroxidase | 4 Fe2+ + 4 H+ + O2 → 4 Fe3+ + 2 H2O | periplasm | 1.16.3.1 | WP_085868116.1 or WP_085869375.1 | -
FE3abcpp: Iron (III) transport via ABC system (periplasm to cytoplasm) | ATP [cytosol] + H2O [cytosol] + Fe3+ [periplasm] → ADP [cytosol] + Fe3+ [cytosol] + H+ [cytosol] + Phosphate [cytosol] | several | 3.6.3.30 | WP_085866894.1 and WP_085868241.1 and WP_085868805.1 | -
CU1Opp: Cuprous Oxidase (Cu+1) | 4 Cu+ + 4 H+ + O2 → 4 Cu2+ + 2 H2O | periplasm | 1.16.3 | WP_085868116.1 or WP_085869375.1 | -
CU2tpp: Copper transport in via permease (no H+) | Cu2+ [periplasm] → Cu2+ [cytosol] | several | - | WP_085869598.1 | -
CU2abcpp: Copper (Cu+2) ABC transporter (periplasm) | ATP [cytosol] + Cu2+ [cytosol] + H2O [cytosol] → ADP [cytosol] + H+ [cytosol] + Phosphate [cytosol] + Cu2+ [periplasm] | several | 3.6.3.4 | WP_085866882.1 or WP_085870036.1 | -
FDMO: FMNH2-dependent monooxygenase | Reduced FMN + Isethionic acid + O2 → FMN + Glycolaldehyde + H+ + H2O + Sulfite | cytosol | 1.14.14.5 | WP_085868110.1 | -
FDMO2: FMNH2-dependent monooxygenase (methanesulfonate) | Reduced FMN + Methanesulfonate + O2 → Formaldehyde + FMN + H+ + H2O + Sulfite | cytosol | 1.14.14.5 | WP_085868110.1 | -
FDMO3: FMNH2-dependent monooxygenase (ethanesulfonate) | Ethanesulfonate + Reduced FMN + O2 → Acetaldehyde + FMN + H+ + H2O + Sulfite | cytosol | - | WP_085868110.1 | -
FDMO4: FMNH2-dependent monooxygenase (butanesulfonate) | Butanesulfonate + Reduced FMN + O2 → Butanal + FMN + H+ + H2O + Sulfite | cytosol | 1.14.14.5 | WP_085868110.1 | -
FDMO6: FMNH2-dependent monooxygenase (sulfoacetate) | Reduced FMN + O2 + Sulfoacetate → FMN + Glyoxylate + H+ + H2O + Sulfite | cytosol | - | WP_085868110.1 | -
FEENTERabcpp: Fe-enterobactin transport via ABC system (periplasm) | ATP [cytosol] + H2O [cytosol] + Fe-enterobactin [periplasm] → ADP [cytosol] + Fe-enterobactin [cytosol] + H+ [cytosol] + Phosphate [cytosol] | several | 3.6.3.34 | - | -
FEENTERR3: Fe-enterobactin reduction (Fe(III)-unloading) | 2 Fe-enterobactin + Reduced riboflavin → 2 Enterochelin + 2 Fe2+ + 2 H+ + Riboflavin | cytosol | - | - | -
FEENTERtex: Enterochelin transport (secretion periplasm) | Enterochelin [periplasm] + H+ [periplasm] → H+ [cytosol] + Enterochelin [extracellular space] | several | - | WP_085869589.1 | -
HG2abcpp: Mercury (Hg+2) ABC transporter (periplasm) | ATP [cytosol] + H2O [cytosol] + Hg2+ [cytosol] → ADP [cytosol] + H+ [cytosol] + Phosphate [cytosol] + Hg2+ [periplasm] | several | - | WP_085870036.1 | -
HG2t3pp: Mercury (Hg+2) transport out via proton antiport (periplasm) | Hg2+ [cytosol] + H+ [periplasm] → H+ [cytosol] + Hg2+ [periplasm] | several | - | WP_085868872.1 | -
MG2uabcpp: Magnesium (Mg+2) ABC transporter (ubtake, periplasm) | ATP [cytosol] + H2O [cytosol] + Magnesium [periplasm] → ADP [cytosol] + H+ [cytosol] + Magnesium [cytosol] + Phosphate [cytosol] | several | 3.6.3.2 | WP_085866987.1 | -
MOBDabcpp: Molybdate transport via ABC system (periplasm) | ATP [cytosol] + H2O [cytosol] + Molybdate [periplasm] → ADP [cytosol] + H+ [cytosol] + Molybdate [cytosol] + Phosphate [cytosol] | several | 3.6.3.29 | WP_085869756.1 and WP_085869757.1 and WP_085869758.1 | -
NAt3_2pp: Sodium proton antiporter (H:NA is 2) (periplasm) | Sodium [cytosol] + 2 H+ [periplasm] → 2 H+ [cytosol] + Sodium [periplasm] | several | - | WP_085867004.1 | -
NAt3pp: Sodium transport out via proton antiport (cytoplasm to periplasm) | Sodium [cytosol] + H+ [periplasm] → H+ [cytosol] + Sodium [periplasm] | several | - | WP_085866802.1 or WP_085867062.1 or WP_085867747.1 or WP_085868160.1 | -
NH4tpp: Ammonia reversible transport (periplasm) | Ammonium [periplasm] ⇌ Ammonium [cytosol] | several | - | WP_085867206.1 (can also be spontaneous) | -
NI2abcpp: Nickle (Ni+2) ABC transporter (periplasm) | ATP [cytosol] + H2O [cytosol] + Nickel [cytosol] → ADP [cytosol] + H+ [cytosol] + Phosphate [cytosol] + Nickel [periplasm] | several | 3.6.3.24 | WP_085870036.1 | -
NI2t3pp: Nickle (Ni+2) transport out via proton antiport (periplasm) | Nickel [cytosol] + H+ [periplasm] → H+ [cytosol] + Nickel [periplasm] | several | - | WP_085868872.1 | -
O2tpp: O2 transport via diffusion (periplasm) | O2 [periplasm] ⇌ O2 [cytosol] | several | - | none (spontaneous) | -
SALCHS4FEabcpp: Salmochelin S4 Fe III transport via ABC system periplasm | ATP [cytosol] + H2O [cytosol] + Salmochelin-S4-Fe-III [periplasm] → ADP [cytosol] + H+ [cytosol] + Phosphate [cytosol] + Salmochelin-S4-Fe-III [cytosol] | several | - | - | -
SALCHS4FER3: Salmochelin S4 Fe III reduction Fe III unloading | Reduced riboflavin + 2 Salmochelin-S4-Fe-III → 2 Fe2+ + 2 H+ + Riboflavin + 2 Salmochelin-S4 | cytosol | - | - | -
SALCHS4tex: Salmochelin S4 transport secretion periplasm | H+ [periplasm] + Salmochelin-S4 [periplasm] → H+ [cytosol] + Salmochelin-S4 [extracellular space] | several | - | - | -
SO4t2pp: Sulfate transport in via proton symport (periplasm to cytoplasm) | H+ [periplasm] + Sulfate [periplasm] → H+ [cytosol] + Sulfate [cytosol] | several | - | WP_085867150.1 | -
SULabcpp: Sulfate transport via ABC system (periplasm) | ATP [cytosol] + H2O [cytosol] + Sulfate [periplasm] → ADP [cytosol] + H+ [cytosol] + Phosphate [cytosol] + Sulfate [cytosol] | several | 3.6.3.25 | WP_085869756.1 and WP_085869757.1 and WP_085869758.1 | -
CD2abcpp: Cadmium (Cd+2) ABC transporter (periplasm) | ATP [cytosol] + Cadmium [cytosol] + H2O [cytosol] → ADP [cytosol] + H+ [cytosol] + Phosphate [cytosol] + Cadmium [periplasm] | several | 3.6.3.46 | WP_085870036.1 | -
CD2tpp: Cadmium (+2) transport in via permease (no H+) | Cadmium [periplasm] → Cadmium [cytosol] | several | - | WP_085869598.1 | -
CD2t3pp: Cadmium (Cd+2) transport out via proton antiport (periplasm) | Cadmium [cytosol] + H+ [periplasm] → H+ [cytosol] + Cadmium [periplasm] | several | - | WP_085868872.1 | -
COBALT2abcpp: Cobalt (Co+2) ABC transporter (periplasm) | ATP [cytosol] + Co2+ [cytosol] + H2O [cytosol] → ADP [cytosol] + H+ [cytosol] + Phosphate [cytosol] + Co2+ [periplasm] | several | - | WP_085870036.1 | -
COBALT2tpp: Cobalt transport in via permease (no H+) | Co2+ [periplasm] → Co2+ [cytosol] | several | - | WP_085869598.1 | -
COBALT2t3pp: Cobalt (Co+2) transport out via proton antiport (periplasm) | Co2+ [cytosol] + H+ [periplasm] → H+ [cytosol] + Co2+ [periplasm] | several | - | WP_085868872.1 | -
Kt2pp: Potassium transport in via proton symport (periplasm) | H+ [periplasm] + Potassium [periplasm] → H+ [cytosol] + Potassium [cytosol] | several | - | WP_085867189.1 or WP_085867198.1 or WP_085869305.1 or (WP_085867198.1 and WP_085868683.1) | -
Kt3pp: Potassium transport out via proton antiport (periplasm) | Potassium [cytosol] + H+ [periplasm] → H+ [cytosol] + Potassium [periplasm] | several | - | WP_085867062.1 or WP_085867115.1 or WP_085867740.1 or WP_085867747.1 | -
MN2t3pp: Manganese (Mn+2) transport out via proton antiport (periplasm) | Mn2+ [cytosol] + H+ [periplasm] → H+ [cytosol] + Mn2+ [periplasm] | several | - | WP_085868872.1 | -
MN2tpp: Manganese transport in via permease (no H+) | Mn2+ [periplasm] → Mn2+ [cytosol] | several | - | WP_085869598.1 | -
MNabc_1: Manganese Mn2 transport via ABC system periplasm | ATP [cytosol] + H2O [cytosol] + Mn2+ [periplasm] → ADP [cytosol] + H+ [cytosol] + Mn2+ [cytosol] + Phosphate [cytosol] | several | 3.6.3.35 | WP_085868745.1 and WP_085868746.1 and WP_085868747.1 and WP_085868748.1 | -
ZN2abcpp: Zinc (Zn+2) ABC transporter, efflux (periplasm) | ATP [cytosol] + H2O [cytosol] + Zinc [cytosol] → ADP [cytosol] + H+ [cytosol] + Phosphate [cytosol] + Zinc [periplasm] | several | 3.6.3.5 | WP_085870036.1 | -
ZN2tpp: Zinc transport in via permease (no H+) | Zinc [periplasm] → Zinc [cytosol] | several | - | WP_085869598.1 | -
ZN2t3pp: Zinc (Zn+2) transport out via proton antiport (periplasm) | Zinc [cytosol] + H+ [periplasm] → H+ [cytosol] + Zinc [periplasm] | several | - | WP_085868872.1 | -
ZNabcpp: Zinc (Zn+2) transport via ABC system (periplasm) | ATP [cytosol] + H2O [cytosol] + Zinc [periplasm] → ADP [cytosol] + H+ [cytosol] + Phosphate [cytosol] + Zinc [cytosol] | several | 3.6.3.5 | WP_085869695.1 and WP_085869697.1 and WP_085869698.1 | -